A KEGG organism pathway
Organism: Oryx dammah (scimitar-horned oryx) (Eukaryotes > Animals > Mammals > Artiodactyla)
Projected from a reference pathway through KEGG orthologs, so not all of it need apply to this organism.

[Reaction sequence 1]
1) Ammonia => Carbamoyl phosphate. 2 ATP + Ammonia + CO2 + H2O <=> 2 ADP + Orthophosphate + Carbamoyl phosphate (R00149, EC 6.3.4.16). Catalysed by carbamoyl-phosphate synthase (ammonia): CPS1 (120854532).
2) Carbamoyl phosphate + L-Ornithine => L-Citrulline. Carbamoyl phosphate + L-Ornithine <=> Orthophosphate + L-Citrulline (R01398, EC 2.1.3.3). Catalysed by ornithine carbamoyltransferase: OTC (120882333).
3) L-Citrulline + L-Aspartate => N-(L-Arginino)succinate. ATP + L-Citrulline + L-Aspartate <=> AMP + Diphosphate + N-(L-Arginino)succinate (R01954, EC 6.3.4.5). Catalysed by argininosuccinate synthase: ASS1 (120852097).
4) N-(L-Arginino)succinate => L-Arginine + Fumarate. N-(L-Arginino)succinate <=> Fumarate + L-Arginine (R01086, EC 4.3.2.1). Catalysed by argininosuccinate lyase: ASL (120877962).
5) L-Arginine => L-Ornithine + Urea. L-Arginine + H2O <=> L-Ornithine + Urea (R00551, EC 3.5.3.1). Catalysed by arginase: ARG2 (120852787), ARG1 (120863018).

[Reaction sequence 2 (genes listed for only part of it)]
1) Ammonia => L-Glutamine. ATP + L-Glutamate + Ammonia <=> ADP + Orthophosphate + L-Glutamine (R00253, EC 6.3.1.2). Catalysed by glutamine synthetase: 120865484, GLUL (120880488).
2) L-Glutamine => Carbamoyl phosphate. 2 ATP + L-Glutamine + HCO3- + H2O <=> 2 ADP + Orthophosphate + L-Glutamate + Carbamoyl phosphate (R00575, EC 6.3.5.5). Catalysed by carbamoyl-phosphate synthase / aspartate carbamoyltransferase / dihydroorotase: CAD (120851563).
3) Carbamoyl phosphate => L-Citrulline. Reaction R01398 (OTC), as in step 2 of reaction sequence 1.
4) L-Citrulline => N-(L-Arginino)succinate. Reaction R01954 (ASS1), as in step 3 of reaction sequence 1.
5) N-(L-Arginino)succinate => L-Arginine. Reaction R01086 (ASL), as in step 4 of reaction sequence 1.
6) L-Arginine => CO2 + Ammonia. Reaction R13308. No gene is listed for this step.

[Further reactions]
* L-Glutamate => N-Acetyl-L-glutamate. Acetyl-CoA + L-Glutamate <=> CoA + N-Acetyl-L-glutamate (R00259, EC 2.3.1.1). Catalysed by N-acetylglutamate synthase: NAGS (120867046).
* N-Acetylornithine => L-Ornithine. N-Acetylornithine + H2O <=> Acetate + L-Ornithine (R00669, EC 3.5.1.14). Catalysed by aminoacylase: ACY1 (120868339).
* L-Glutamate <=> Ammonia. L-Glutamate + NAD+ + H2O <=> 2-Oxoglutarate + Ammonia + NADH + H+ (R00243, EC 1.4.1.3). Catalysed by glutamate dehydrogenase (NAD(P)+): GLUD1 (120865159).
* L-Glutamate <=> Ammonia. L-Glutamate + NADP+ + H2O <=> 2-Oxoglutarate + Ammonia + NADPH + H+ (R00248, EC 1.4.1.3). Catalysed by glutamate dehydrogenase (NAD(P)+): GLUD1.
* L-Arginine <=> L-Citrulline. 2 L-Arginine + 4 Oxygen + 3 NADPH + 3 H+ <=> 2 Nitric oxide + 2 L-Citrulline + 3 NADP+ + 4 H2O (R00557, EC 1.14.13.39). Catalysed by nitric-oxide synthase, brain: NOS1 (120871573); nitric-oxide synthase, inducible: NOS2 (120866313); nitric-oxide synthase, endothelial: NOS3 (120877875).
* L-Glutamine => Ammonia. L-Glutamine + H2O <=> L-Glutamate + Ammonia (R00256, EC 3.5.1.2, 6.3.5.5). Catalysed by glutaminase: GLS (120854685), GLS2 (120857455); carbamoyl-phosphate synthase / aspartate carbamoyltransferase / dihydroorotase: CAD.
* 2-Oxoglutarate => L-Glutamate. L-Alanine + 2-Oxoglutarate <=> Pyruvate + L-Glutamate (R00258, EC 2.6.1.2). Catalysed by alanine transaminase: GPT2 (120872917), GPT (120878716).
* 2-Oxoglutarate => L-Glutamate. L-Aspartate + 2-Oxoglutarate <=> Oxaloacetate + L-Glutamate (R00355, EC 2.6.1.1). Catalysed by aspartate aminotransferase, cytoplasmic: GOT1L1 (120865654), GOT1 (120873518); aspartate aminotransferase, mitochondrial: GOT2 (120873110).

Name of this pathway: Arginine biosynthesis - Oryx dammah (scimitar-horned oryx)
KEGG pathway oda00220
Class: Metabolism > Amino acid metabolism

[Modules complete in this genome]
* Urea cycle (M00029)
* Arginine biosynthesis, ornithine => arginine (M00844)
